A KEGG organism pathway
Organism: Arcanobacterium buesumense (Prokaryotes > Bacteria > Actinomycetota > Arcanobacterium)
The steps and any description are KEGG's general ones. This genome's genes are matched to them by orthology.

Reactions:
- L-Homoserine => O-Phospho-L-homoserine. ATP + L-Homoserine <=> ADP + O-Phospho-L-homoserine (R01771, EC 2.7.1.39). Catalysed by homoserine kinase: HC352_01720.
- Glycine <=> L-Serine. 5,10-Methylenetetrahydrofolate + Glycine + H2O <=> Tetrahydrofolate + L-Serine (R00945, EC 2.1.2.1). Catalysed by glycine hydroxymethyltransferase: HC352_06585.
- L-Serine => Pyruvate. L-Serine <=> Pyruvate + Ammonia (R00220, EC 4.3.1.17). Catalysed by L-serine dehydratase: HC352_03845.
- Dihydrolipoylprotein => Lipoylprotein. Dihydrolipoylprotein + NAD+ <=> Lipoylprotein + NADH + H+ (R03815, EC 1.8.1.4). Catalysed by dihydrolipoyl dehydrogenase: lpdA (HC352_03525).
- Glycine <=> L-2-Amino-3-oxobutanoic acid. Acetyl-CoA + Glycine <=> CoA + L-2-Amino-3-oxobutanoic acid (R00371, EC 2.3.1.29). Catalysed by glycine C-acetyltransferase: HC352_08065.
- L-Threonine => L-2-Amino-3-oxobutanoic acid. L-Threonine + NAD+ <=> L-2-Amino-3-oxobutanoic acid + NADH + H+ (R01465, EC 1.1.1.103). Catalysed by threonine 3-dehydrogenase: tdh (HC352_08070).
- L-Serine => L-Tryptophan. L-Serine + Indoleglycerol phosphate <=> L-Tryptophan + D-Glyceraldehyde 3-phosphate + H2O (R02722, EC 4.2.1.20). Catalysed by tryptophan synthase beta chain: trpB (HC352_01160).
- 2-Phospho-D-glycerate <=> 3-Phospho-D-glycerate (R01518, EC 5.4.2.11). Catalysed by 2,3-bisphosphoglycerate-dependent phosphoglycerate mutase: HC352_08195.

Name of this pathway: Glycine, serine and threonine metabolism - Arcanobacterium buesumense
KEGG pathway arca00260
Class: Metabolism > Amino acid metabolism
